Organism: Ancylobacter pratisalsi DSM 102029, genome GCF_010669125.1 (Alphaproteobacteria); 15 of 15 orthologous groups of one pathway present.

- NuoB, NADH:ubiquinone oxidoreductase 20 kD subunit (chain B) or related Fe-S oxidoreductase (COG0377; EC 7.1.1.2): G3A50_RS19525 (WP_163076790.1, 192 aa)
  a ubiquinone + NADH + 5 H(+)(in) = a ubiquinol + NAD(+) + 4 H(+)(out)
- NuoD, NADH:ubiquinone oxidoreductase 49 kD subunit (chain D) (COG0649; EC 7.1.1.2): G3A50_RS19535 (WP_163076792.1, 399 aa)
  a ubiquinone + NADH + 5 H(+)(in) = a ubiquinol + NAD(+) + 4 H(+)(out)
- NuoK, NADH:ubiquinone oxidoreductase subunit 11 or 4L (chain K) (COG0713; EC 7.1.1.2): G3A50_RS19580 (WP_163076800.1, 102 aa)
  a ubiquinone + NADH + 5 H(+)(in) = a ubiquinol + NAD(+) + 4 H(+)(out)
- NuoA, NADH:ubiquinone oxidoreductase subunit 3 (chain A) (COG0838; EC 7.1.1.2): G3A50_RS19520 (WP_163076789.1, 121 aa)
  a ubiquinone + NADH + 5 H(+)(in) = a ubiquinol + NAD(+) + 4 H(+)(out)
- NuoJ, NADH:ubiquinone oxidoreductase subunit 6 (chain J) (COG0839; EC 7.1.1.2): G3A50_RS19575 (WP_163076799.1, 201 aa)
  a ubiquinone + NADH + 5 H(+)(in) = a ubiquinol + NAD(+) + 4 H(+)(out)
- NuoC, NADH:ubiquinone oxidoreductase 27 kD subunit (chain C) (COG0852; EC 7.1.1.2): G3A50_RS19530 (WP_163076791.1, 204 aa)
  a ubiquinone + NADH + 5 H(+)(in) = a ubiquinol + NAD(+) + 4 H(+)(out)
- NuoH, NADH:ubiquinone oxidoreductase subunit 1 (chain H) (COG1005; EC 7.1.1.2): G3A50_RS19560 (WP_163076797.1, 344 aa)
  a ubiquinone + NADH + 5 H(+)(in) = a ubiquinol + NAD(+) + 4 H(+)(out)
- NuoN, NADH:ubiquinone oxidoreductase subunit 2 (chain N) (COG1007; EC 7.1.1.2): G3A50_RS19595 (WP_163076803.1, 475 aa)
  a ubiquinone + NADH + 5 H(+)(in) = a ubiquinol + NAD(+) + 4 H(+)(out)
- NuoM, NADH:ubiquinone oxidoreductase subunit 4 (chain M) (COG1008; EC 7.1.1.2): G3A50_RS19590 (WP_163076802.1, 504 aa)
  a ubiquinone + NADH + 5 H(+)(in) = a ubiquinol + NAD(+) + 4 H(+)(out)
- NuoL, Membrane H+-translocase/NADH:ubiquinone oxidoreductase subunit 5 (chain L)/Multisubunit Na+/H+ antiporter, MnhA subunit (COG1009; EC 7.1.1.2): G3A50_RS02640 (WP_163073810.1, 970 aa), G3A50_RS04540 (WP_163074159.1, 951 aa), G3A50_RS19585 (WP_163076801.1, 643 aa)
  a ubiquinone + NADH + 5 H(+)(in) = a ubiquinol + NAD(+) + 4 H(+)(out)
- NuoG, NADH dehydrogenase/NADH:ubiquinone oxidoreductase 75 kD subunit (chain G) (COG1034; EC 7.1.1.2): G3A50_RS19555 (WP_163076796.1, 692 aa)
  a ubiquinone + NADH + 5 H(+)(in) = a ubiquinol + NAD(+) + 4 H(+)(out)
- NuoI, Formate hydrogenlyase subunit 6/NADH:ubiquinone oxidoreductase 23 kD subunit (chain I) (COG1143; EC 7.1.1.2): G3A50_RS19570 (WP_013166662.1, 162 aa)
  a ubiquinone + NADH + 5 H(+)(in) = a ubiquinol + NAD(+) + 4 H(+)(out)
- NuoF, NADH:ubiquinone oxidoreductase, NADH-binding 51 kD subunit (chain F) (COG1894; EC 7.1.1.2): G3A50_RS09940 (WP_163075143.1, 518 aa), G3A50_RS19545 (WP_163076794.1, 435 aa)
  a ubiquinone + NADH + 5 H(+)(in) = a ubiquinol + NAD(+) + 4 H(+)(out)
- NuoE, NADH:ubiquinone oxidoreductase 24 kD subunit (chain E) (COG1905; EC 7.1.1.2): G3A50_RS09945 (WP_163075144.1, 157 aa), G3A50_RS19540 (WP_163076793.1, 369 aa)
  a ubiquinone + NADH + 5 H(+)(in) = a ubiquinol + NAD(+) + 4 H(+)(out)
- NDUFA12, NADH:ubiquinone oxidoreductase NDUFA12 subunit (Leigh syndrome) (COG3761): G3A50_RS01305 (WP_281355831.1, 137 aa)

Pathway or system: NADH dehydrogenase.
